Organism: Olea europaea
Source: MapMan bin assignment (PLAZA 5.0)

Genes assigned to this bin (1):
- Oeu052789.1

MapMan bin: Cell cycle organisation > DNA replication > elongation > DNA-tracking platform > PCNA sliding clamp loader complex > component RFC3
Identifier: 13.2.3.4.2.3
Parent bin: Cell cycle organisation > DNA replication > elongation > DNA-tracking platform > PCNA sliding clamp loader complex
